Prephenate biosynthesis in Reinekea thalattae

Class: Metabolic intermediate biosynthesis. Proteins placed by automatic annotation (unreviewed entries).

Sub-pathway: prephenate from chorismate
Step 1 of 1: chorismate mutase (EC 5.4.99.5); prephenate dehydratase (EC 4.2.1.51). Genes: pheA (FME95_00775, A0A5C8Z8A6)
  chorismate = prephenate [RHEA:13897]
  prephenate + H(+) = 3-phenylpyruvate + CO2 + H2O [RHEA:21648]
